C5-Branched dibasic acid metabolism - Coprobacter secundus subsp. similis
KEGG pathway copr00660
Organism: Coprobacter secundus subsp. similis (Prokaryotes > Bacteria > Bacteroidota > Coprobacter)
Genes are placed on KEGG's reference pathway by orthology. The organism may not use every step.
Class: Metabolism > Carbohydrate metabolism

Isoleucine biosynthesis, pyruvate => 2-oxobutanoate (module M00535, complete in this genome):
1) Pyruvate => (R)-2-Methylmalate. Acetyl-CoA + Pyruvate + H2O <=> (R)-2-Methylmalate + CoA (R07399, EC 2.3.3.21). Catalysed by (R)-citramalate synthase: Cop2CBH44_10680.
2) (R)-2-Methylmalate <=> 2-Methylmaleate. (R)-2-Methylmalate <=> 2-Methylmaleate + H2O (R03896, EC 4.2.1.35). Catalysed by 3-isopropylmalate/(R)-2-methylmalate dehydratase large subunit: leuC (Cop2CBH44_10660); 3-isopropylmalate/(R)-2-methylmalate dehydratase small subunit: Cop2CBH44_10670.
3) 2-Methylmaleate <=> D-erythro-3-Methylmalate. 2-Methylmaleate + H2O <=> D-erythro-3-Methylmalate (R03898, EC 4.2.1.35). Catalysed by 3-isopropylmalate/(R)-2-methylmalate dehydratase large subunit: leuC; 3-isopropylmalate/(R)-2-methylmalate dehydratase small subunit: Cop2CBH44_10670.
4) D-erythro-3-Methylmalate <=> 2-Oxobutanoate. 2-Oxobutanoate + CO2 + NADH + H+ <=> D-erythro-3-Methylmalate + NAD+ (R00994, EC 1.1.1.85). Catalysed by 3-isopropylmalate dehydrogenase: leuB (Cop2CBH44_10690).

Further reactions:
* Pyruvate => (S)-2-Acetolactate. (S)-2-Acetolactate + CO2 <=> 2 Pyruvate (R00226, EC 2.2.1.6). Catalysed by acetolactate synthase I/II/III large subunit: Cop2CBH44_03240; acetolactate synthase I/III small subunit: Cop2CBH44_03250.

Modules complete in this genome:
* Isoleucine biosynthesis, pyruvate => 2-oxobutanoate (M00535)
